# Carbon fixation in photosynthetic organisms - Polaromonas vacuolata
KEGG pathway pvac00710
Organism: Polaromonas vacuolata (Prokaryotes > Bacteria > Betaproteobacteria > Polaromonas)
Genes are placed on KEGG's reference pathway by orthology. The organism may not use every step.
Class: Metabolism > Energy metabolism

CAM (Crassulacean acid metabolism), dark (module M00168, complete in this genome)
1. Phosphoenolpyruvate + CO2 => Oxaloacetate. Orthophosphate + Oxaloacetate <=> H2O + Phosphoenolpyruvate + CO2 (R00345, EC 4.1.1.31). Catalysed by phosphoenolpyruvate carboxylase: ppc (HC248_00763).
2. Oxaloacetate => (S)-Malate. (S)-Malate + NAD+ <=> Oxaloacetate + NADH + H+ (R00342, EC 1.1.1.37). Catalysed by malate dehydrogenase: mdh (HC248_00959).

Reductive pentose phosphate cycle (Calvin cycle) (module M00165, partly present)
1. CO2 + D-Ribulose 1,5-bisphosphate => 3-Phospho-D-glycerate. Reaction R00024. No gene is listed for this step.
2. 3-Phospho-D-glycerate => 3-Phospho-D-glyceroyl phosphate. ATP + 3-Phospho-D-glycerate <=> ADP + 3-Phospho-D-glyceroyl phosphate (R01512, EC 2.7.2.3). Catalysed by phosphoglycerate kinase: pgk (HC248_03435).
3. 3-Phospho-D-glyceroyl phosphate => D-Glyceraldehyde 3-phosphate. D-Glyceraldehyde 3-phosphate + Orthophosphate + NAD+ <=> 3-Phospho-D-glyceroyl phosphate + NADH + H+ (R01061, EC 1.2.1.12). Catalysed by glyceraldehyde 3-phosphate dehydrogenase (phosphorylating): gapA (HC248_03508).
4. D-Glyceraldehyde 3-phosphate <=> Glycerone phosphate (R01015, EC 5.3.1.1). Catalysed by triosephosphate isomerase (TIM): tpiA (HC248_02342).
5. D-Glyceraldehyde 3-phosphate + Glycerone phosphate => D-Fructose 1,6-bisphosphate. D-Fructose 1,6-bisphosphate <=> Glycerone phosphate + D-Glyceraldehyde 3-phosphate (R01068, EC 4.1.2.13). Catalysed by fructose-bisphosphate aldolase, class II: cbbA (HC248_03430).
6. D-Fructose 1,6-bisphosphate => D-Fructose 6-phosphate. D-Fructose 1,6-bisphosphate + H2O <=> D-Fructose 6-phosphate + Orthophosphate (R00762, EC 3.1.3.11). Catalysed by fructose-1,6-bisphosphatase I: fbp_2 (HC248_02669).
7. D-Fructose 6-phosphate + D-Glyceraldehyde 3-phosphate <=> D-Erythrose 4-phosphate + D-Xylulose 5-phosphate (R01067, EC 2.2.1.1). Catalysed by transketolase: tktA (HC248_03509).
8. D-Erythrose 4-phosphate + Glycerone phosphate => Sedoheptulose 1,7-bisphosphate. Sedoheptulose 1,7-bisphosphate <=> Glycerone phosphate + D-Erythrose 4-phosphate (R01829, EC 4.1.2.13). Catalysed by fructose-bisphosphate aldolase, class II: cbbA.
9. From the product of step 7: D-Erythrose 4-phosphate + D-Fructose 6-phosphate => Sedoheptulose 7-phosphate + D-Glyceraldehyde 3-phosphate. Sedoheptulose 7-phosphate + D-Glyceraldehyde 3-phosphate <=> D-Erythrose 4-phosphate + D-Fructose 6-phosphate (R08575, EC 2.2.1.2). Catalysed by transaldolase: tal (HC248_02954).
10. From the product of step 8: Sedoheptulose 1,7-bisphosphate => Sedoheptulose 7-phosphate. Reaction R01845. No gene is listed for this step.
11. Sedoheptulose 7-phosphate + D-Glyceraldehyde 3-phosphate <=> D-Ribose 5-phosphate + D-Xylulose 5-phosphate (R01641, EC 2.2.1.1). Catalysed by transketolase: tktA.
12. D-Ribose 5-phosphate <=> D-Ribulose 5-phosphate (R01056, EC 5.3.1.6). Catalysed by ribose 5-phosphate isomerase A: rpiA (HC248_02154).
13. From the product of step 11: D-Xylulose 5-phosphate => D-Ribulose 5-phosphate. D-Ribulose 5-phosphate <=> D-Xylulose 5-phosphate (R01529, EC 5.1.3.1). Catalysed by ribulose-phosphate 3-epimerase: rpe (HC248_03354).
14. D-Ribulose 5-phosphate => D-Ribulose 1,5-bisphosphate. Reaction R01523. No gene is listed for this step.

Further reactions
- (S)-Malate <=> Pyruvate + CO2. (S)-Malate + NADP+ <=> Pyruvate + CO2 + NADPH + H+ (R00216, EC 1.1.1.40). Catalysed by malate dehydrogenase (oxaloacetate-decarboxylating)(NADP+): maeB (HC248_03512).

Modules complete in this genome
- CAM (Crassulacean acid metabolism), dark (M00168)
